Organism: Panicum hallii
Source: MapMan bin assignment (PLAZA 5.0)

Protein kinase (3):
Pahal.6G146900, Pahal.5G180300, Pahal.9G353700

Protein kinase (3):
Pahal.1G279100 Pahal.6G051200 Pahal.7G175400

Kinase inhibitor (1):
Pahal.2G290500

Signalling protein kinase (5):
Pahal.9G377000 Pahal.7G343400 Pahal.9G027000 Pahal.9G616500 Pahal.9G399200

MapMan bin: Phytohormone action > brassinosteroid > perception and signal transduction > receptor complex
Identifier: 11.3.2.1
Parent bin: Phytohormone action > brassinosteroid > perception and signal transduction
Child terms with annotated genes: Phytohormone action > brassinosteroid > perception and signal transduction > receptor complex > receptor protein kinase (BRI/BRL) (3); Phytohormone action > brassinosteroid > perception and signal transduction > receptor complex > co-receptor protein kinase (BAK/SERK) (3); Phytohormone action > brassinosteroid > perception and signal transduction > receptor complex > receptor kinase inhibitor (BKI) (1); Phytohormone action > brassinosteroid > perception and signal transduction > receptor complex > signalling protein kinase (BSK) (5)
